L-leucine degradation in Asarcornis scutulata

Class: Amino-acid degradation. Proteins placed by automatic annotation (unreviewed entries).

Sub-pathway: (S)-3-hydroxy-3-methylglutaryl-CoA from 3-isovaleryl-CoA
Step 1 of 3: isovaleryl-CoA dehydrogenase (EC 1.3.8.4); short-chain acyl-CoA dehydrogenase (EC 1.3.8.1). Genes: Ivd (ASASCU_R05732, A0A7K7LGC1)
  3-methylbutanoyl-CoA + oxidized [electron-transfer flavoprotein] + H(+) = 3-methylbut-2-enoyl-CoA + reduced [electron-transfer flavoprotein] [RHEA:12276]
  pentanoyl-CoA + oxidized [electron-transfer flavoprotein] + H(+) = (2E)-pentenoyl-CoA + reduced [electron-transfer flavoprotein] [RHEA:43456]
  hexanoyl-CoA + oxidized [electron-transfer flavoprotein] + H(+) = (2E)-hexenoyl-CoA + reduced [electron-transfer flavoprotein] [RHEA:43464]
  butanoyl-CoA + oxidized [electron-transfer flavoprotein] + H(+) = (2E)-butenoyl-CoA + reduced [electron-transfer flavoprotein] [RHEA:24004]
Step 2 of 3: methylcrotonoyl-CoA carboxylase (EC 6.4.1.4). Genes: Mccc2_0 (ASASCU_R10645, A0A7K7L9P8), Mccc2_1 (ASASCU_R07828, A0A7K7LI48)
  3-methylbut-2-enoyl-CoA + hydrogencarbonate + ATP = 3-methyl-(2E)-glutaconyl-CoA + ADP + phosphate + H(+) [RHEA:13589]
